# Glutathione metabolism - Pandoraea apista
KEGG pathway papi00480
Organism: Pandoraea apista (Prokaryotes > Bacteria > Betaproteobacteria > Pandoraea)
The steps and any description are KEGG's general ones. This genome's genes are matched to them by orthology.
Class: Metabolism > Metabolism of other amino acids

Reactions
- 5-Oxoproline => L-Glutamate. ATP + 5-Oxoproline + 2 H2O <=> ADP + Orthophosphate + L-Glutamate (R00251, EC 3.5.2.9). Catalysed by 5-oxoprolinase (ATP-hydrolysing): SG18_07750; 5-oxoprolinase (ATP-hydrolysing) subunit A: SG18_10375; 5-oxoprolinase (ATP-hydrolysing) subunit B: SG18_10385; 5-oxoprolinase (ATP-hydrolysing) subunit C: SG18_10380.
- Glutathione => Cys-Gly + L-Glutamate. Glutathione + H2O <=> Cys-Gly + L-Glutamate (R00494, EC 3.4.19.13). Catalysed by gamma-glutamyltranspeptidase / glutathione hydrolase: SG18_13915.
- Glutathione + L-Amino acid => (5-L-Glutamyl)-L-amino acid + Cys-Gly. Glutathione + L-Amino acid <=> Cys-Gly + (5-L-Glutamyl)-L-amino acid (R01262, EC 2.3.2.2). Catalysed by gamma-glutamyltranspeptidase / glutathione hydrolase: SG18_13915.
- R-S-Glutathione => R-S-Cysteinylglycine + L-Glutamate. R-S-Glutathione + H2O <=> R-S-Cysteinylglycine + L-Glutamate (R03916, EC 2.3.2.2). Catalysed by gamma-glutamyltranspeptidase / glutathione hydrolase: SG18_13915.
- Glutathione <=> Cys-Gly + 5-Oxoproline (R11861, EC 4.3.2.7). Catalysed by glutathione-specific gamma-glutamylcyclotransferase: SG18_05550.

Modules complete in this genome
- Glutathione biosynthesis, glutamate => glutathione (M00118)
